Clusters of the STRING functional association network
Organism: [Clostridium] scindens ATCC 35704

ACT domain pair, and CoA-ligase activity: EDS07042.1, EDS07043.1, EDS07044.1, EDS07045.1, iorA, EDS07047.1
Electron transfer flavoprotein domain, and Response to starvation: EDS07048.1, Nox, etfA, carD_2, EDS06846.1
Transcription termination, and Peptidase C26: nusA, pnp, nusG, rho, pyrG
Mixed, incl. Electron transfer flavoprotein, alpha/beta-subunit, N-terminal, and Glycolate oxidase complex: EDS06157.1, EDS06158.1, EDS06159.1, EDS06160.1, EtfB, etfA-2, EDS06163.1, carD_1, etfA-3, EDS06166.1, betL, glpP, EDS06169.1, EDS06170.1, lsrK, EDS06174.1, hypA_1
Mixed, incl. Electron transfer flavoprotein, alpha/beta-subunit, N-terminal, and Glycolate oxidase complex: EDS06160.1, EtfB, etfA-2, EDS06163.1, carD_1, etfA-3, EDS06166.1, betL, glpP, EDS06169.1, EDS06170.1
Electron transfer flavoprotein, alpha/beta-subunit, N-terminal, and Glycolate oxidase complex: EDS06160.1, EtfB, etfA-2, EDS06163.1, carD_1, etfA-3
Mixed, incl. Molecular transducer activity, and Quinone binding: EDS06278.1, EDS05974.1, EDS05975.1, EDS05976.1, EDS05977.1
Mixed, incl. SnoaL-like domain, and NADH:flavin oxidoreductase / NADH oxidase family: EDS07850.1, EDS07851.1, bdhA, EDS06153.1, EDS06154.1, baiA, EDS05761.1, EDS05762.1, bmr3_1, baiF, baiA-2, baiE, EDS05767.1, BaiB, rhaS_1, EDS05770.1
Mixed, incl. SnoaL-like domain, and NADH:flavin oxidoreductase / NADH oxidase family: EDS05761.1, EDS05762.1, bmr3_1, baiF, baiA-2, baiE, EDS05767.1, BaiB, rhaS_1, EDS05770.1
Mixed, incl. Secondary bile acid biosynthesis, and SnoaL-like domain: baiF, baiA-2, baiE, EDS05767.1, BaiB
Mixed, incl. Electron transport, and Sodium: EDS07537.1, pccB, EDS07540.1, gcdC, gcdB, EDS07543.1, murR, EDS07545.1, rnfC, rnfD, rnfG, rnfE, rnfA, rnfB, EDS07555.1, EDS07556.1, ppdK, EDS04956.1
Mixed, incl. Sodium, and Biotin-binding site: pccB, EDS07540.1, gcdC, gcdB, EDS07543.1, ppdK, EDS04956.1
NqrDE/RnfAE, and This conserved region includes the FMN-binding site of the NqrC protein as well as the NosR and NirI regulatory proteins.: rnfD, rnfG, rnfE, rnfA, rnfB
Translocation: secE, secD, YidC2, secY, secF, secA, secG
Mixed, incl. Heterocycle catabolic process, and Deaminase activity: add, EDS08390.1, PdaC_2, pdxB, serC, cdd, deoD, udp, EDS08401.1, EDS08402.1, Udk, rihA, EDS06990.1, EDS06991.1, upp, EDS05993.1, NlhH, ade, EDS05996.1, pucD, mobA_3, yqeC, hydA, sfrB_2, EDS06002.1, EDS06003.1, EDS06004.1, EDS06005.1, dpaL, dapE, ygeW, cdhC, ndhF, xdhA, guaD, adeC_1, EDS05537.1, EDS05536.1, rihB
Mixed, incl. Alkaloid catabolic process, and Metal-dependent hydrolase: add, rihA, EDS05993.1, NlhH, ade, EDS05996.1, pucD, mobA_3, yqeC, hydA, sfrB_2, EDS06002.1, EDS06003.1, EDS06004.1, EDS06005.1, dpaL, dapE, ygeW, cdhC, ndhF, xdhA, guaD, adeC_1, EDS05537.1, EDS05536.1, rihB
Mixed, incl. Amidohydrolase family, and [2Fe-2S]-binding: pucD, mobA_3, yqeC, hydA, sfrB_2, EDS06002.1, EDS06003.1, EDS06005.1, dpaL, dapE, ygeW
Mixed, incl. Amidohydrolase family, and [2Fe-2S]-binding: pucD, mobA_3, yqeC, hydA, sfrB_2, EDS06002.1
Alkaloid catabolic process, and Adenine deaminase: add, rihA, ade, cdhC, ndhF, xdhA, guaD, adeC_1, EDS05537.1, EDS05536.1, rihB
Alkaloid catabolic process, and Adenine deaminase: ade, cdhC, ndhF, xdhA, guaD, adeC_1
Mixed, incl. UMP salvage, and Nucleoside catabolic process: EDS08390.1, PdaC_2, pdxB, serC, cdd, deoD, udp, EDS08401.1, EDS08402.1, Udk, upp
UMP salvage, and Nucleoside catabolic process: cdd, deoD, udp, Udk, upp
Mixed, incl. Prosthetic group metabolic process, and Molybdenum: ydhV_1, mog_2, MoeA_3, EDS06773.1, EDS06774.1, fbpC2, modB, modA, EDS06778.1, moaA_2, cinA_1, PucA, MocA, moaC, EDS05426.1, EDS05427.1, EDS05428.1, EDS05429.1, SsuC_2, malK, Mog_1, ThiF, ydhY, ydhV_2, EDS05436.1, MoaA_1, EDS05441.1, EDS05442.1, tupA, tupB, tupC, moeA_1, moeA_2
Mixed, incl. Prosthetic group metabolic process, and Molybdenum: ydhV_1, mog_2, MoeA_3, EDS06773.1, EDS06774.1, fbpC2, modB, modA, EDS06778.1, moaA_2, cinA_1, PucA, MocA, moaC, Mog_1, ThiF, ydhY, ydhV_2, EDS05436.1, MoaA_1, EDS05441.1, EDS05442.1, tupA, tupB, tupC, moeA_1, moeA_2
Mixed, incl. Prosthetic group metabolic process, and Aldehyde ferredoxin oxidoreductase, domain 2: ydhV_1, mog_2, MoeA_3, moaA_2, moaC, Mog_1, ThiF, ydhY, ydhV_2, EDS05436.1, MoaA_1, EDS05441.1, EDS05442.1, tupA, tupB, tupC, moeA_1, moeA_2
Prosthetic group metabolic process, and Pyruvate kinase-like, insert domain superfamily: mog_2, MoeA_3, moaA_2, moaC, Mog_1, ThiF, EDS05436.1, MoaA_1, EDS05441.1, moeA_1, moeA_2
MoaB/Mog domain: mog_2, MoeA_3, Mog_1, moeA_1, moeA_2
Mixed, incl. Molybdenum, and MobA-like NTP transferase: fbpC2, modB, modA, EDS06778.1, cinA_1, PucA, MocA
Mixed, incl. ABC transporter, phosphonate, periplasmic substrate-binding protein , and ABC transporter, lipoprotein release, LolD-like: EDS05426.1, EDS05427.1, EDS05428.1, EDS05429.1, SsuC_2, malK
Pentose phosphate pathway: pfp_1, pfp_2, pyk, prs, deoC, dxs_1, Tkt_1, fas2, dxs_2, rbsK, rbsK-3, gap, gap-2, pgk, tpiA, lsrF, rmpB, prs-2, pgcA, pfkA-2, fsa, tktA, dxs_3, fba, FbaA, EDS06731.1, fba_2, rpiB, pgi, rpe, deoB, pfkA, pyk-2, Fda_2, gatY, glcK, fbp, rpiB_4, tkt, deoC-2, eno
Glycolysis / Gluconeogenesis: pfp_1, pfp_2, pyk, gap, gap-2, pgk, tpiA, lsrF, pfkA-2, fsa, fba, FbaA, EDS06731.1, fba_2, pgi, pyk-2, Fda_2, gatY, tkt, eno
Pyruvate kinase, and NADPH regeneration: pyk, fsa, pgi, pyk-2, tkt, eno
Mixed, incl. DNA topoisomerase, type IIA-like domain superfamily, and Ribosomal small subunit biogenesis: ParE, gyrA_2, rimP, EDS08093.1, rplGA, infB, rbfA, NrnA, truB, phoU_2
Fructose-bisphosphate aldolase class-II, and Phosphofructokinase: pfp_2, pfkA-2, fba, FbaA, EDS06731.1, fba_2, gatY
Mixed, incl. 50S ribosomal protein L30e-like, and PUA-like superfamily: rimP, EDS08093.1, rplGA, infB, truB
Pentose phosphate pathway: prs, deoC, dxs_1, Tkt_1, fas2, dxs_2, rbsK, rbsK-3, prs-2, pgcA, tktA, dxs_3, rpiB, rpe, deoB, glcK, rpiB_4, deoC-2
Thiamin diphosphate-binding fold, and Deoxyribose-phosphate aldolase: deoC, dxs_1, Tkt_1, fas2, dxs_2, tktA, dxs_3, rpe, deoB, deoC-2
Transketolase, C-terminal domain, and Transketolase, N-terminal: fas2, dxs_2, tktA, dxs_3, rpe
Ribose-phosphate pyrophosphokinase, and Ribokinase: prs, rbsK, rbsK-3, prs-2, rpiB_4
Mixed, incl. Protein of unknown function DUF2804, and KR domain: EDS08438.1, EDS08439.1, KdgK, RpiB_3, rpiB_2, fabG_4, EDS06367.1, tdh_2, lyx_2, yiaO, uehB, dctM, eda, kduD_1, gnd, KduD_2
